MapMan bin: Protein homeostasis > protein quality control > ribosome-associated chaperone activities > NAC chaperone heterodimer
Species: Triticum dicoccoides
Database: MapMan bin assignment (PLAZA 5.0)
Identifier: 19.1.2.1
Parent bin: Protein homeostasis > protein quality control > ribosome-associated chaperone activities
Child terms with annotated genes: Protein homeostasis > protein quality control > ribosome-associated chaperone activities > NAC chaperone heterodimer > subunit alpha (10); Protein homeostasis > protein quality control > ribosome-associated chaperone activities > NAC chaperone heterodimer > subunit beta (9)

Protein homeostasis > protein quality control > ribosome-associated chaperone activities > NAC chaperone heterodimer > subunit alpha (10):
- TRIDC3BG075600
- LOC119304142 (nascent polypeptide-associated complex subunit alpha-like protein 2)
- TRIDC1AG035350
- TRIDC3AG066780
- TRIDC4AG019470
- TRIDC1BG040820
- TRIDC4BG029440
- TRIDC4BG058480
- TRIDC3BG075710
- LOC119278502 (nascent polypeptide-associated complex subunit alpha-like protein 1)

Protein homeostasis > protein quality control > ribosome-associated chaperone activities > NAC chaperone heterodimer > subunit beta (9):
TRIDC4BG062830, TRIDC4BG045960, TRIDC5BG046900, TRIDC5BG080680, LOC119269477, TRIDC4AG050150, LOC119333475, LOC119304365, LOC119334452
